Acetyl-CoA biosynthesis in Paenibacillus sacheonensis

Class: Metabolic intermediate biosynthesis. Proteins placed by automatic annotation (unreviewed entries).

Sub-pathway: acetyl-CoA from acetate
Step 1 of 2: acetate kinase (EC 2.7.2.1). Genes: ackA (GT003_08845, A0A7X4YMG6)
  acetate + ATP = acetyl phosphate + ADP [RHEA:11352]
